Organism: Pseudomonas silesiensis. Proteins placed by automatic annotation (unreviewed entries).

Member: pyruvate, water dikinase (EC 2.7.9.2). Genes: PMA3_20455 (A0A191YXC1)
  pyruvate + ATP + H2O = phosphoenolpyruvate + AMP + phosphate + 2 H(+) [RHEA:11364]
Member: glucose-6-phosphate isomerase (EC 5.3.1.9). Genes: pgi (PMA3_03445, A0A191YNB4), pgi (PMA3_18175, A0A191YVP3)
  alpha-D-glucose 6-phosphate = beta-D-fructose 6-phosphate [RHEA:11816]
Member: triose-phosphate isomerase (EC 5.3.1.1). Genes: tpiA (PMA3_25500, A0A191YZL7)
  D-glyceraldehyde 3-phosphate = dihydroxyacetone phosphate [RHEA:18585]
Member: phosphoenolpyruvate carboxykinase (ATP) (EC 4.1.1.49). Genes: pckA (PMA3_00830, A0A191YLL4)
  oxaloacetate + ATP = phosphoenolpyruvate + ADP + CO2 [RHEA:18617]

Pathway: gluconeogenesis (carbohydrate biosynthesis) in Pseudomonas silesiensis.
